Organism: Candidatus Palibaumannia cicadellinicola. Proteins placed by automatic annotation (unreviewed entries).

Sub-pathway: heme O from protoheme
Step 1 of 1: heme o synthase (EC 2.5.1.141). Genes: cyoE (AB162_220, A0A0K2BKV1)
  heme b + (2E,6E)-farnesyl diphosphate + H2O = Fe(II)-heme o + diphosphate [RHEA:28070]

Pathway: heme O biosynthesis (porphyrin-containing compound metabolism) in Candidatus Palibaumannia cicadellinicola.
